Pathway: Folate transport and metabolism - Trichophyton verrucosum
KEGG pathway tve04981
Organism: Trichophyton verrucosum (Eukaryotes > Fungi > Ascomycetes > Eurotiomycetes)
Derived from the reference map by orthology, which does not show that the pathway is active here.
Class: Organismal Systems > Digestive system

Genes:
- TRV_02243: 5-formyltetrahydrofolate cyclo-ligase, putative [K01934; EC 6.3.3.2]
- TRV_06219: hypothetical protein [K00288; EC 1.5.1.5, 3.5.4.9, 6.3.4.3]
- TRV_05244: hypothetical protein [K25004; EC 1.5.1.53]
- TRV_07376: hypothetical protein [K25004; EC 1.5.1.53]
- TRV_01828: hypothetical protein [K05665; EC 7.6.2.3]
- TRV_05231: ABC transporter, putative [K05681]
- TRV_05637: hypothetical protein [K05681]
- TRV_00975: folylpolyglutamate synthetase, putative [K01930; EC 6.3.2.17]
- TRV_05205: hypothetical protein [K01930; EC 6.3.2.17]
- TRV_07071: dihydrofolate reductase, putative [K00287; EC 1.5.1.3]
- TRV_03260: hypothetical protein [K00600; EC 2.1.2.1]
- TRV_07265: hypothetical protein [K00600; EC 2.1.2.1]
- TRV_06595: hypothetical protein [K00560; EC 2.1.1.45]
